Organism: Pseudomonas nabeulensis. Proteins placed by automatic annotation (unreviewed entries).

Other members. Genes: opgG (DYL61_25945, A0A4Z0AMK9), mdoH (DYL61_25940, A0A4Z0AN68), opgD (DYL61_14750, A0A4Z0B481)

Pathway: osmoregulated periplasmic glucan (OPG) biosynthesis (glycan metabolism) in Pseudomonas nabeulensis.
